Organism: Arabidopsis thaliana
Source: MapMan bin assignment (MapMan store resource 532)

Genes assigned to this bin (1):
- GRX4 (glutaredoxin 4)

MapMan bin: Coenzyme metabolism > iron-sulfur cluster assembly machinery > mitochondrial ISC system > assembly phase > glutaredoxin maturation factor (GRXS15)
Identifier: 7.11.2.1.7
Parent bin: Coenzyme metabolism > iron-sulfur cluster assembly machinery > mitochondrial ISC system > assembly phase
